Target: Ints14
Organism: Mus musculus (translated from human by orthology)
Evidence: text mining, prediction, high-throughput screens or automatic expansion of pathway diagrams; not curated as such by hand
Identifier: Q8R3P6
Protein name: Integrator complex subunit 14

Text-mined or predicted regulation:
- E2f4 (Transcription factor E2F4) regulates transcription of Ints14 [HTRIdb, PAZAR, DoRothEA confidence D; PMID 17531812]
- Transcription factors without a cited paper, each regulates transcription of Ints14: Cebpa, Ctcf, Ets1, Foxa1, Hnf4a, Stat1 [PAZAR, DoRothEA confidence D]